# Prag1
Organism: Rattus norvegicus (translated from human by orthology)
Evidence: text mining, prediction, high-throughput screens or automatic expansion of pathway diagrams; not curated as such by hand
Identifier: D3ZMK9
Protein name: Inactive tyrosine-protein kinase PRAG1

Text-mined or predicted regulation:
- Csk (Tyrosine-protein kinase CSK) acts on Prag1 [RLIMS-P; PMID 27116701]
- Pag1 (Phosphoprotein associated with glycosphingolipid-enriched microdomains 1) acts on Prag1 [Sparser; PMID 27116701]
- Transcription factors without a cited paper, each regulates transcription of Prag1: A6HJ62, Atf2, Batf, Gata6, Mef2a, Runx3, Smad4, Tcf7, Terf2, Tp53, Zfp644 [ReMap, DoRothEA confidence D]; E2f2 [RegNetwork, TRED, DoRothEA confidence D]; Mitf, Zfp263 [PAZAR, DoRothEA confidence D]
- Phosphorylation at Tyr391 by Csk [RLIMS-P; PMID 27116701]; Pag1 [Sparser; PMID 27116701]